One subsystem of 2759694.3 (emmamglass/bacterialvaginosis_interactions), a genome-scale metabolic model of Gardnerella massiliensis: 3 reactions and 4 genes.
The model file names no subsystems; reactions are grouped by the subsystem or pathway that their identifiers have in BiGG, VMH, KEGG or MetaCyc, so a group may be only a fragment of its pathway.
The model names genes by KEGG entries, such as gva:HMPREF0424_0114. These are probably homologs, not this organism's own genes.

- D-fructose-1-phosphate <=> D-Glyceraldehyde + Glycerone-phosphate in the cytosol. D-Fructose 1-phosphate D-glyceraldehyde-3-phosphate-lyase (EC 4.1.2.13), encoded by gva:HMPREF0424_0114.
- D-Mannose1-phosphate <=> D-mannose-6-phosphate in the cytosol. D-Mannose 6-phosphate 1,6-phosphomutase (EC 5.4.2.8), encoded by actz:CWT12_07370 or bbag:E1O_12680.
- ATP + D-Fructose <=> ADP + H+ + 6-O-phosphonato-beta-D-fructofuranose in the cytosol. ATP:D-fructose 6-phosphotransferase (EC 2.7.1.1, 2.7.1.4), encoded by gva:HMPREF0424_0462.

Genes: gva:HMPREF0424_0114, actz:CWT12_07370, bbag:E1O_12680, gva:HMPREF0424_0462

Subsystem: Fructose and mannose metabolism